Organism: Oryza brachyantha
Source: MapMan bin assignment (PLAZA 5.0)

Genes assigned to this bin (1):
- LOC102704426 (ubiquitin-conjugating enzyme E2 34-like)

MapMan bin: Protein homeostasis > ubiquitin-proteasome system > N-degron pathways > Ac/N-degron pathway > Doa10 E3 ubiquitin ligase complex > E2 ubiquitin-conjugating component Ubc33/34
Identifier: 19.2.1.1.1.3
Parent bin: Protein homeostasis > ubiquitin-proteasome system > N-degron pathways > Ac/N-degron pathway > Doa10 E3 ubiquitin ligase complex
